Organism: Isobaculum melis. Proteins placed by automatic annotation (unreviewed entries).

Sub-pathway: UMP from uracil
Step 1 of 1: uracil phosphoribosyltransferase (EC 2.4.2.9). Genes: upp (SAMN04488559_101175, A0A1H9PVQ2)
  UMP + diphosphate = 5-phospho-alpha-D-ribose 1-diphosphate + uracil [RHEA:13017]

Sub-pathway: UMP from uridine
Step 1 of 1: uridine/cytidine kinase (EC 2.7.1.48). Genes: udk (SAMN04488559_10695, A0A1H9S6H1)
  uridine + ATP = UMP + ADP + H(+) [RHEA:16825]
  cytidine + ATP = CMP + ADP + H(+) [RHEA:24674]

Pathway: UMP biosynthesis via salvage pathway (pyrimidine metabolism) in Isobaculum melis.
